One subsystem of EMBL GEMs Acinetobacter gerneri DSM 14967 CIP 107464, a genome-scale metabolic model of Acinetobacter gerneri DSM 14967 CIP 107464: 4 reactions and 2 genes.
The model file names no subsystems; reactions are grouped by the subsystem or pathway that their identifiers have in BiGG, VMH, KEGG or MetaCyc, so a group may be only a fragment of its pathway.

reaction | equation | compartment | EC | gene rule | PMID
Nicotinate-mononucleotide adenylyltransferase | ATP + Deamino-NAD+ + L-Glutamine + H2O → AMP + L-Glutamate + H+ + NAD+ + Diphosphate | cytosol | 6.3.5.1 | F960_RS09435 [WP_004863205_1] | -
Nicotinamide ribonucleotide phosphohydrolase | H2O + NMN → Phosphate + N Ribosylnicotinamide C11H15N2O5 | cytosol | 3.1.3.5 | sucC [WP_004863233_1] | -
Nucleotide phosphatase | H+ + Nicotinate + Alpha-D-Ribose 1-phosphate → Phosphate + Nicotinate D-ribonucleoside | cytosol | 2.4.2.1 | - | -
Nicotinate D-ribonucleotide synthase (ATP) | ATP + Nicotinate D-ribonucleoside → ADP + H+ + Nicotinate D-ribonucleotide | cytosol | 2.7.1.173 | sucC [WP_004863233_1] | -

Subsystem: NAD Metabolism